Organism: Panicum hallii
Source: MapMan bin assignment (PLAZA 5.0)

Zeaxanthin epoxidase (2):
Pahal.7G169900, Pahal.7G169500

Neoxanthin synthase (1):
Pahal.5G459100

Neoxanthin cofactor (1):
Pahal.9G200900

Neoxanthin cleavage protein (4):
Pahal.2G029300, Pahal.3G500300, Pahal.7G022600, Pahal.9G153000

Xanthoxin oxidase (2):
Pahal.9G039000, Pahal.9G039100

Xanthoxin oxidase molybdopterin sulfurase (1):
Pahal.4G049900

Aldehyde oxidase (5):
Pahal.2G035000 Pahal.2G099000 Pahal.2G098800 Pahal.2G098500 Pahal.9G057900

MapMan bin: Phytohormone action > abscisic acid > biosynthesis
Identifier: 11.1.1
Parent bin: Phytohormone action > abscisic acid
Child terms with annotated genes: Phytohormone action > abscisic acid > biosynthesis > zeaxanthin epoxidase (ABA1) (2); Phytohormone action > abscisic acid > biosynthesis > neoxanthin synthase (ABA4) (1); Phytohormone action > abscisic acid > biosynthesis > neoxanthin biosynthesis cofactor (NXD1) (1); Phytohormone action > abscisic acid > biosynthesis > neoxanthin cleavage protein (4); Phytohormone action > abscisic acid > biosynthesis > xanthoxin oxidase (ABA2) (2); Phytohormone action > abscisic acid > biosynthesis > xanthoxin oxidase molybdopterin sulfurase (ABA3) (1); Phytohormone action > abscisic acid > biosynthesis > abscisic aldehyde oxidase (5)
